# Insect hormone biosynthesis - Tribolium castaneum (red flour beetle)
KEGG pathway tca00981
Organism: Tribolium castaneum (red flour beetle) (Eukaryotes > Animals > Insects > Coleoptera)
Derived from the reference map by orthology, which does not show that the pathway is active here.
Class: Metabolism > Metabolism of terpenoids and polyketides

Juvenile hormone biosynthesis, insects, farnesyl-PP => juvenile hormone III (module M01047, complete in this genome)
Step 1: trans,trans-Farnesyl diphosphate => (2E,6E)-Farnesol. trans,trans-Farnesyl diphosphate + 2 H2O <=> (2E,6E)-Farnesol + 2 Orthophosphate (R08144, EC 3.1.3.-). Catalysed by farnesyl diphosphate phosphatase: 662004, 661964, 661876.
Step 2: (2E,6E)-Farnesol => 2-trans,6-trans-Farnesal. (2E,6E)-Farnesol + NADP+ <=> 2-trans,6-trans-Farnesal + NADPH + H+ (R03264, EC 1.1.1.216). Catalysed by NADP+-dependent farnesol dehydrogenase: 659494, 658671, 100142466, 658587, 657270, 657342, 658696, 659209, 658287, 658434, 657419, 656859, 657192, 657029, 657969, 655111.
Step 3: 2-trans,6-trans-Farnesal => Farnesoic acid. 2-trans,6-trans-Farnesal + NAD+ + H2O <=> Farnesoic acid + NADH + H+ (R08146, EC 1.2.1.3). Catalysed by aldehyde dehydrogenase (NAD+): 103312192, Aldh (656328), 659438, 661224, 661279, 103314817, 655896.
Step 4: Farnesoic acid => Methyl farnesoate. Farnesoic acid + S-Adenosyl-L-methionine <=> Methyl farnesoate + S-Adenosyl-L-homocysteine (R08147, EC 2.1.1.325). Catalysed by juvenile hormone-III synthase: Tcjhamt (662961), Mt1 (100141982), Mt2 (100142187).
Step 5: Methyl farnesoate => Juvenile hormone III. Methyl farnesoate + [Reduced NADPH---hemoprotein reductase] + Oxygen <=> Juvenile hormone III + [Oxidized NADPH---hemoprotein reductase] + H2O (R08148, EC 1.14.14.127). Catalysed by methyl farnesoate epoxidase / farnesoate epoxidase: CYP15A1 (658858).
Step 6: From the product of step 3: Farnesoic acid => Juvenile hormone III acid. Farnesoic acid + [Reduced NADPH---hemoprotein reductase] + Oxygen <=> Juvenile hormone III acid + [Oxidized NADPH---hemoprotein reductase] + H2O (R10925, EC 1.14.14.128). Catalysed by methyl farnesoate epoxidase / farnesoate epoxidase: CYP15A1.
Step 7: Juvenile hormone III acid => Juvenile hormone III. Juvenile hormone III acid + S-Adenosyl-L-methionine <=> Juvenile hormone III + S-Adenosyl-L-homocysteine (R08151, EC 2.1.1.325). Catalysed by juvenile hormone-III synthase: Tcjhamt, Mt1, Mt2.

Molting hormone biosynthesis, insects, 2,22,25-trideoxyecdysone => ecdysone => 20-hydroxyecdysone (module M01013, complete in this genome)
Step 1: 2,22,25-Trideoxyecdysone <=> 2,22-Dideoxyecdysone (R08133, EC 1.14.-.-). Catalysed by ecdysteroid 25-hydroxylase: phtm (656884).
Step 2: 2,22-Dideoxyecdysone => 2-Deoxyecdysone. 2,22-Dideoxyecdysone + Oxygen + 2 Reduced adrenal ferredoxin + 2 H+ <=> 2-Deoxyecdysone + 2 Oxidized adrenal ferredoxin + H2O (R08134, EC 1.14.15.44). Catalysed by 3-dehydro-2,22-dideoxyecdysone 22-hydroxylase: CYP302A1 (663098).
Step 3: 2-Deoxyecdysone <=> Ecdysone (R08135, EC 1.14.-.-). Catalysed by ecdysteroid 2-hydroxylase: sad (658665).
Step 4: Ecdysone => 20-Hydroxyecdysone. Ecdysone + Reduced acceptor + Oxygen <=> 20-Hydroxyecdysone + Acceptor + H2O (R02374, EC 1.14.99.22). Catalysed by ecdysone 20-monooxygenase: shd (661451).

Further reactions
Juvenile hormone III => Juvenile hormone III acid. Juvenile hormone III + H2O <=> Juvenile hormone III acid + Methanol (R08149, EC 3.1.1.59). Catalysed by juvenile-hormone esterase: Tcjhe (658208).
Juvenile hormone III acid => (10S)-Juvenile hormone III acid diol. Juvenile hormone III acid + H2O <=> (10S)-Juvenile hormone III acid diol (R08152). Catalysed by juvenile hormone epoxide hydrolase: Tcjheh-r5 (659305), Tcjheh-r2 (100313955), Tcjheh-r3 (659506), Tcjheh-r4 (659572), Tcjheh-r1 (659375).
Juvenile hormone III => (10S)-Juvenile hormone III diol. Juvenile hormone III + H2O <=> (10S)-Juvenile hormone III diol (R08153). Catalysed by juvenile hormone epoxide hydrolase: Tcjheh-r5, Tcjheh-r2, Tcjheh-r3, Tcjheh-r4, Tcjheh-r1.
(10S)-Juvenile hormone III diol => (10S)-Juvenile hormone III acid diol. (10S)-Juvenile hormone III diol + H2O <=> (10S)-Juvenile hormone III acid diol + Methanol (R08150, EC 3.1.1.59). Catalysed by juvenile-hormone esterase: Tcjhe.
20-Hydroxyecdysone <=> 20,26-Dihydroxyecdysone (R08143, EC 1.14.-.-). Catalysed by 26-hydroxylase: Cyp18a1 (656794).
7-Dehydrocholesterol <=> 14alpha-Hydroxy-5beta-cholest-7-ene-3,6-dione (R08132). Catalysed by cytochrome P450 family 307 subfamily A: CYP307B1 (663127), CYP307A1 (658081).
14alpha-Hydroxy-5beta-cholest-7-ene-3,6-dione <=> 2,22-Dideoxy-3-dehydroecdysone (R08136, EC 1.14.-.-). Catalysed by ecdysteroid 25-hydroxylase: phtm.
2,22-Dideoxy-3-dehydroecdysone => 3-Dehydro-2-deoxyecdysone. 2,22-Dideoxy-3-dehydroecdysone + Oxygen + 2 Reduced adrenal ferredoxin + 2 H+ <=> 3-Dehydro-2-deoxyecdysone + 2 Oxidized adrenal ferredoxin + H2O (R08138, EC 1.14.15.44). Catalysed by 3-dehydro-2,22-dideoxyecdysone 22-hydroxylase: CYP302A1.
3-Dehydro-2-deoxyecdysone <=> 3-Dehydroecdysone (R08139, EC 1.14.-.-). Catalysed by ecdysteroid 2-hydroxylase: sad.

Modules complete in this genome
Molting hormone biosynthesis, insects, 2,22,25-trideoxyecdysone => ecdysone => 20-hydroxyecdysone (M01013)
Juvenile hormone biosynthesis, insects, farnesyl-PP => juvenile hormone III (M01047)
